Acarbose and validamycin biosynthesis - Anaerocolumna sedimenticola
KEGG pathway anr00525
Organism: Anaerocolumna sedimenticola (Prokaryotes > Bacteria > Clostridia > Anaerocolumna)
The steps and any description are KEGG's general ones. This genome's genes are matched to them by orthology.
Class: Metabolism > Biosynthesis of other secondary metabolites

Reactions:
D-Glucose 1-phosphate => dTDP-glucose. dTTP + D-Glucose 1-phosphate <=> Diphosphate + dTDP-glucose (R02328, EC 2.7.7.24). Catalysed by glucose-1-phosphate thymidylyltransferase: rfbA (Ana3638_09490).
dTDP-glucose => dTDP-4-oxo-6-deoxy-D-glucose. dTDP-glucose <=> dTDP-4-oxo-6-deoxy-D-glucose + H2O (R06513, EC 4.2.1.46). Catalysed by dTDP-glucose 4,6-dehydratase: rfbB (Ana3638_09505), rfbB (Ana3638_16725).
